Sucrose metabolism in Cannabis sativa

Class: Glycan biosynthesis. Proteins placed by automatic annotation (unreviewed entries).

Other members. Genes: G4B88_030552 (A0A7J6EII1), G4B88_024808 (A0A7J6FQ44), LOC115705246 (A0A7J6FSA2), G4B88_009193 (A0A7J6G2H2), evm.TU.06.416 (A0A803PYB1)
